MapMan bin: Protein homeostasis > autophagy > nucleation complexes > complex-II component VPS38/UVRAG
Species: Cucumis sativus L.
Database: MapMan bin assignment (PLAZA 5.0)
Identifier: 19.3.2.6
Parent bin: Protein homeostasis > autophagy > nucleation complexes

Genes assigned to this bin (1):
- CsaV3_2G011600
